Carbohydrate-active enzymes of one genome, by CAZy family (locus or protein name [GenBank protein]).
Glycoside Hydrolases (GH) in 30 proteins; GlycosylTransferases (GT) in 33 proteins; Polysaccharide Lyases (PL) in 2 proteins; Carbohydrate Esterases (CE) in 3 proteins; Auxiliary Activitys (AA) in 2 proteins; Carbohydrate-Binding Modules (CBM) in 9 proteins

GH1
  CSF007_7545 [CEK27265.1]
  CSF007_10420 [CEK27834.1]
GH2
  CSF007_5340 [CEK26835.1]
  CSF007_11425 [CEK28031.1]
GH3
  CSF007_7425 [CEK27241.1]
GH4
  CSF007_1175 [CEK26029.1]
GH8
  CSF007_0590 [CEK25912.1]
GH13
  CSF007_16005 [CEK28923.1]
GH18
  CSF007_10510 [CEK27852.1]
GH19
  CSF007_10850 [CEK27920.1]
GH20
  CSF007_5650 [CEK26891.1]
GH23
  CSF007_9880 [CEK27726.1]
  CSF007_10755 [CEK27901.1]
  CSF007_13635 [CEK28459.1]
  CSF007_2805 [CEK26340.1]
  CSF007_14970 [CEK28718.1]
  CSF007_3760 (fragment) [CEK26531.1]
GH23+CBM50+CBM50
  CSF007_4235 [CEK26616.1]
GH73
  CSF007_11205 [CEK27987.1]
GH77
  CSF007_0945 [CEK25983.1]
GH102
  CSF007_14375 [CEK28603.1]
GH103
  CSF007_12765 [CEK28291.1]
GH105
  CSF007_2575 [CEK26297.1]
GH154
  CSF007_2590 [CEK26300.1]
GH186
  CSF007_7230 [CEK27202.1]
GHnc
  CSF007_p0205 [CEK25721.1]
  CSF007_7380 [CEK27232.1]
GT2
  CSF007_1275 [CEK26049.1]
  CSF007_5320 [CEK26831.1]
  CSF007_7235 [CEK27203.1]
  CSF007_15145 [CEK28752.1]
  CSF007_15610 [CEK28844.1]
  CSF007_17795 [CEK29255.1]
  CSF007_0575 [CEK25909.1]
  CSF007_12255 [CEK28190.1]
  CSF007_9740 (fragment) [CEK27698.1]
  CSF007_9745 (fragment) (frameshift) [CEK27699.1]
GT4
  CSF007_1725 [CEK26134.1]
GT5
  CSF007_0900 [CEK25974.1]
GT9
  CSF007_2610 [CEK26304.1]
  CSF007_17780 [CEK29252.1]
  CSF007_17785 [CEK29253.1]
GT19
  CSF007_14210 [CEK28570.1]
GT26
  CSF007_17240 [CEK29151.1]
GT28
  CSF007_3195 [CEK26418.1]
GT30
  CSF007_17790 [CEK29254.1]
GT32
  CSF007_16415 [CEK29005.1]
GT35
  CSF007_5290 [CEK26825.1]
  CSF007_0905 [CEK25975.1]
  CSF007_0940 [CEK25982.1]
GT51
  CSF007_3475 [CEK26474.1]
  CSF007_15810 [CEK28884.1]
  CSF007_1065 [CEK26007.1]
  CSF007_13470 [CEK28426.1]
GT56
  CSF007_17250 [CEK29153.1]
GT83
  CSF007_9725 [CEK27695.1]
GT119
  CSF007_3190 [CEK26417.1]
  CSF007_5460 [CEK26859.1]
GT120
  CSF007_17245 [CEK29152.1]
GT121
  CSF007_2615 [CEK26305.1]
PL8
  CSF007_2515 [CEK26285.1]
  CSF007_2500 [CEK26282.1]
CE9
  CSF007_2560 [CEK26294.1]
  CSF007_5615 [CEK26884.1]
CE11
  CSF007_3225 [CEK26424.1]
AA10
  CSF007_1800 [CEK26148.1]
AA10+CBM5
  CSF007_3935 [CEK26566.1]
CBM5+CBM5
  CSF007_17340 [CEK29171.1]
CBM34+GH13
  CSF007_4495 [CEK26667.1]
CBM48+GH13
  CSF007_0890 [CEK25972.1]
  CSF007_0885 [CEK25971.1]
CBM50
  CSF007_3660 [CEK26511.1]
  CSF007_8160 [CEK27386.1]
CBM50+CBM50
  CSF007_1925 [CEK26170.1]

Name of this entry: Yersinia ruckeri CSF007-82.